Photosynthesis > photophosphorylation > cytochrome b6/f complex > assembly > CCB cytochrome b6 maturation system (system IV) > assembly factor (CCB1)
Setaria viridis, MapMan bin assignment (PLAZA 5.0)

Identifier: 1.1.2.9.1.1
Parent bin: Photosynthesis > photophosphorylation > cytochrome b6/f complex > assembly > CCB cytochrome b6 maturation system (system IV)

Genes assigned to this bin (1):
- LOC117834160 (protein COFACTOR ASSEMBLY OF COMPLEX C SUBUNIT B CCB1, chloroplastic)
